# RNA homeostasis > plastidial mRNA homeostasis > mRNA chaperone *(SRRP1)

Organism: Solanum tuberosum
Source: MapMan bin assignment (Mercator4 v7, UniTato)

Genes assigned to this bin (1):
- Soltu.DM.09G030720

Identifier: 16.4.12
Parent bin: RNA homeostasis > plastidial mRNA homeostasis
